# Nitrogen metabolism - Corynebacterium freiburgense
KEGG pathway cfg00910
Organism: Corynebacterium freiburgense (Prokaryotes > Bacteria > Actinomycetota > Corynebacterium)
Genes are placed on KEGG's reference pathway by orthology. The organism may not use every step.
Class: Metabolism > Energy metabolism

Denitrification, nitrate => nitrogen (module M00529, partly present)
Step 1: Nitrate <=> Nitrite. Nitrite + Acceptor + H2O <=> Nitrate + Reduced acceptor (R00798, EC 1.7.99.-). Catalysed by nitrate reductase / nitrite oxidoreductase, alpha subunit: narG (CFREI_05290); nitrate reductase / nitrite oxidoreductase, beta subunit: narH (CFREI_05285); nitrate reductase gamma subunit: narX1 (CFREI_05275).
Step 2: Nitrite => Nitric oxide. Nitric oxide + H2O + Ferricytochrome c <=> Nitrite + Ferrocytochrome c + H+ (R00783, EC 1.7.2.1). Catalysed by nitrite reductase (NO-forming): aniA (CFREI_05310). Alternatively: Nitric oxide + H2O + Oxidized azurin <=> Nitrite + Reduced azurin + H+ (R00785, EC 1.7.2.1). Catalysed by nitrite reductase (NO-forming): aniA.
Step 3: Nitric oxide => Nitrous oxide. Reaction R00294. No gene is listed for this step.
Step 4: Nitrous oxide => Nitrogen. Reaction R02804. No gene is listed for this step.

Further reactions
  Nitrate => Nitrite. Nitrate + Hydroquinone <=> Nitrite + Quinone + H2O (R09497, EC 1.7.5.1). Catalysed by nitrate reductase / nitrite oxidoreductase, alpha subunit: narG; nitrate reductase / nitrite oxidoreductase, beta subunit: narH; nitrate reductase gamma subunit: narX1.
  Ammonia => L-Glutamine. ATP + L-Glutamate + Ammonia <=> ADP + Orthophosphate + L-Glutamine (R00253, EC 6.3.1.2). Catalysed by glutamine synthetase: glnA1 (CFREI_09710), glnA2 (CFREI_09750).
  L-Glutamate <=> Ammonia. L-Glutamate + NADP+ + H2O <=> 2-Oxoglutarate + Ammonia + NADPH + H+ (R00248, EC 1.4.1.4). Catalysed by glutamate dehydrogenase (NADP+): gdhA (CFREI_08940).
  CO2 => HCO3-. HCO3- + H+ <=> CO2 + H2O (R10092, EC 4.2.1.1). Catalysed by carbonic anhydrase: cynT (CFREI_12010).
  2-Nitropropane => Nitrite. Ethylnitronate + Oxygen + Reduced FMN <=> Acetaldehyde + Nitrite + FMN + H2O (R00025, EC 1.13.12.16). Catalysed by nitronate monooxygenase: CFREI_04285.

Other genes on the map
  narK (CFREI_05295): Nitrate/nitrite transporter NarK [K02575]
  cmpC (CFREI_09655): Bicarbonate transport ATP-binding protein CmpC [K15576]
  cmpB (CFREI_09660): Bicarbonate transport system permease protein CmpB [K15577]
  cmpD (CFREI_09665): Bicarbonate transport ATP-binding protein CmpD [K15578; EC 7.3.2.4]
